Organism: Paenibacillus monticola. Proteins placed by automatic annotation (unreviewed entries).

Sub-pathway: 2-dehydro-3-deoxy-D-gluconate from pectin
Step 4 of 5: 5-dehydro-4-deoxy-D-glucuronate isomerase (EC 5.3.1.17). Genes: kduI (GJB61_17405, A0A7X2H744)
  5-dehydro-4-deoxy-D-glucuronate = 3-deoxy-D-glycero-2,5-hexodiulosonate [RHEA:23896]

Pathway: pectin degradation (glycan metabolism) in Paenibacillus monticola.
